Alanine and Aspartate Metabolism in Streptomyces mobaraensis NBRC 13819 DSM 40847
Subsystem of EMBL GEMs Streptomyces mobaraensis NBRC 13819 DSM 40847, a genome-scale metabolic model of Streptomyces mobaraensis NBRC 13819 DSM 40847. It holds 6 reactions and 12 genes.
The model file names no subsystems; reactions are grouped by the subsystem or pathway that their identifiers have in BiGG, VMH, KEGG or MetaCyc, so a group may be only a fragment of its pathway.

1. Alanine racemase (ALAR), EC 5.1.1.1
   L-Alanine ⇌ D-Alanine  (cytosol)
   Genes: WP_051072715.1

2. L-alanine transaminase (ALATA_L), EC 2.6.1.2
   2-Oxoglutarate + L-Alanine ⇌ L-Glutamate + Pyruvate  (cytosol)
   Genes: WP_004942176.1 or WP_004947961.1 or WP_004950256.1 or WP_078588083.1

3. Aspartate transaminase (ASPTA), EC 2.6.1.1
   2-Oxoglutarate + L-Aspartate ⇌ L-Glutamate + Oxaloacetate  (cytosol)
   Genes: WP_004941288.1 or WP_004941604.1 or WP_004942176.1 or WP_004947961.1

4. E L-alanine-alpha-keto acid aminotransferase (ASPTA6), EC 2.6.1.12
   L-Alanine + Oxaloacetate ⇌ L-Aspartate + Pyruvate  (cytosol)
   Genes: WP_040892391.1

5. Asparagine synthase (glutamine-hydrolysing) (ASNS1), EC 6.3.5.4
   L-Aspartate + ATP + L-Glutamine + H2O → AMP + L-Asparagine + L-Glutamate + H+ + Diphosphate  (cytosol)
   Genes: WP_004950326.1 or WP_004955512.1 or WP_078587920.1

6. L-aspartate oxidase (ASPO1), EC 1.4.3.2
   L-Aspartate + H2O + O2 → Hydrogen peroxide + Ammonium + Oxaloacetate  (cytosol)
   Genes: WP_004940452.1

Genes: WP_051072715.1, WP_004942176.1, WP_004947961.1, WP_004950256.1, WP_078588083.1, WP_004950326.1, WP_004955512.1, WP_078587920.1, WP_004940452.1, WP_004941288.1, WP_004941604.1, WP_040892391.1